Organism: Setaria viridis
Source: MapMan bin assignment (PLAZA 5.0)

Genes assigned to this bin (1):
- LOC117837334 (UDP-N-acetylmuramoyl-L-alanyl-D-glutamate--2,6-diaminopimelate ligase MurE homolog, chloroplastic)

MapMan bin: Cell cycle organisation > organelle division > plastid division > peptidoglycan system > UDP-N-acetylmuramic acid pentapeptide formation > enzyme MurE
Identifier: 13.6.1.8.2.3
Parent bin: Cell cycle organisation > organelle division > plastid division > peptidoglycan system > UDP-N-acetylmuramic acid pentapeptide formation
